# Protein biosynthesis > ribosome biogenesis > small ribosomal subunit (SSU) > SSU processome > pre-40S ribosomal subunit nuclear assembly > MPP10 module > assembly factor (Imp3)

Organism: Dioscorea dumetorum
Source: MapMan bin assignment (PLAZA 5.0)

Genes assigned to this bin (1):
- DDU002G0287

Identifier: 17.1.3.2.1.1.1
Parent bin: Protein biosynthesis > ribosome biogenesis > small ribosomal subunit (SSU) > SSU processome > pre-40S ribosomal subunit nuclear assembly > MPP10 module
